A KEGG organism pathway
Organism: Megamonas funiformis (Prokaryotes > Bacteria > other Bacillota > Megamonas)
Derived from the reference map by orthology, which does not show that the pathway is active here.

Genes:
- eno (GXM21_06105): phosphopyruvate hydratase [K01689; EC 4.2.1.11]
- GXM21_11600: polyribonucleotide nucleotidyltransferase [K00962; EC 2.7.7.8]
- rnr (GXM21_06230): ribonuclease R [K12573; EC 3.1.13.1]
- GXM21_04335: DEAD/DEAH box helicase [K05592; EC 5.6.2.7]
- recQ (GXM21_11650): DNA helicase RecQ [K03654; EC 5.6.2.4]
- rny (GXM21_10045): ribonuclease Y [K18682; EC 3.1.-.-]
- GXM21_10145: ribonuclease J [K12574; EC 3.1.-.-]
- pfkA (GXM21_12455): 6-phosphofructokinase [K00850; EC 2.7.1.11]
- pfkA (GXM21_02415): 6-phosphofructokinase [K00850; EC 2.7.1.11]
- dnaK (GXM21_04565): molecular chaperone DnaK [K04043]
- groL (GXM21_05650): chaperonin GroEL [K04077; EC 5.6.1.7]
- hfq (GXM21_06450): RNA chaperone Hfq [K03666]
- ppk1 (GXM21_08980): polyphosphate kinase 1 [K00937; EC 2.7.4.1]

Name of this pathway: RNA degradation - Megamonas funiformis
KEGG pathway mfun03018
Class: Genetic Information Processing > Folding, sorting and degradation

The correct processing, quality control and turnover of cellular RNA molecules are critical to many aspects in the expression of genetic information. In eukaryotes, two major pathways of mRNA decay exist and both pathways are initiated by poly(A) shortening of the mRNA. In the 5' to 3' pathway, this is followed by decapping which then permits the 5' to 3' exonucleolytic degradation of transcripts. In the 3' to 5' pathway, the exosome, a large multisubunit complex, plays a key role. The exosome exists in archaeal cells, too. In bacteria, endoribonuclease E, a key enzyme involved in RNA decay and processing, organizes a protein complex called degradosome. RNase E or R interacts with the phosphate-dependent exoribonuclease polynucleotide phosphorylase, DEAD-box helicases, and additional factors in the RNA-degrading complex.
